S-adenosylmethioninamine biosynthesis in Pluralibacter gergoviae

Class: Amine and polyamine biosynthesis. Proteins placed by automatic annotation (unreviewed entries).

Sub-pathway: S-adenosylmethioninamine from S-adenosyl-L-methionine
Step 1 of 1: adenosylmethionine decarboxylase (EC 4.1.1.50). Genes: speD (ABW06_12370, A0A089R8D1)
  S-adenosyl-L-methionine + H(+) = S-adenosyl 3-(methylsulfanyl)propylamine + CO2 [RHEA:15981]
